One subsystem of EMBL GEMs Desulfovirgula thermocuniculi DSM 16036, a genome-scale metabolic model of Desulfovirgula thermocuniculi DSM 16036: 6 reactions and 10 genes.
The model file names no subsystems; reactions are grouped by the subsystem or pathway that their identifiers have in BiGG, VMH, KEGG or MetaCyc, so a group may be only a fragment of its pathway.

1. Aconitase, EC 4.2.1.3
   Citrate ⇌ Isocitrate  (cytosol)
   Genes: WP_027717881.1 or (WP_027717825.1 and WP_027717826.1)

2. Aconitase (half-reaction B, Isocitrate hydro-lyase), EC 4.2.1.3
   Cis-Aconitate + H2O ⇌ Isocitrate  (cytosol)
   Genes: WP_027717881.1

3. Aconitase (half-reaction A, Citrate hydro-lyase), EC 4.2.1.3
   Citrate ⇌ Cis-Aconitate + H2O  (cytosol)
   Genes: WP_027717881.1

4. Fumarase, EC 4.2.1.2
   Fumarate + H2O ⇌ L-Malate  (cytosol)
   Genes: WP_027717264.1 and WP_027717265.1

5. Malate dehydrogenase, EC 1.1.1.37
   L-Malate + Nicotinamide adenine dinucleotide ⇌ H+ + Nicotinamide adenine dinucleotide - reduced + Oxaloacetate  (cytosol)
   Genes: WP_027717274.1 or WP_027718623.1 or WP_027719322.1

6. Succinyl-CoA synthetase (ADP-forming), EC 6.2.1.5
   ATP + Coenzyme A + Succinate ⇌ ADP + Phosphate + Succinyl-CoA  (cytosol)
   Genes: WP_027717266.1 and WP_027717267.1

Genes: WP_027717881.1, WP_027717825.1, WP_027717826.1, WP_027717264.1, WP_027717265.1, WP_027717274.1, WP_027718623.1, WP_027719322.1, WP_027717266.1, WP_027717267.1

Subsystem: Citric Acid Cycle